Organism: Trifolium pratense
Source: PlantRegMap
Method: promoter motif matches that lie in conserved elements or pass the FunTFBS conservation filter

Targets with a functional binding site (FunTFBS) (30):
Tp57577_TGAC_v2_gene12709, Tp57577_TGAC_v2_gene11746, Tp57577_TGAC_v2_gene2656, Tp57577_TGAC_v2_gene23810, Tp57577_TGAC_v2_gene2717, Tp57577_TGAC_v2_gene27159, Tp57577_TGAC_v2_gene34627, Tp57577_TGAC_v2_gene16832, Tp57577_TGAC_v2_gene23309, Tp57577_TGAC_v2_gene4057, Tp57577_TGAC_v2_gene39217, Tp57577_TGAC_v2_gene31203, Tp57577_TGAC_v2_gene9755, Tp57577_TGAC_v2_gene33561, Tp57577_TGAC_v2_gene30357, Tp57577_TGAC_v2_gene14323, Tp57577_TGAC_v2_gene9162, Tp57577_TGAC_v2_gene1503, Tp57577_TGAC_v2_gene16228, Tp57577_TGAC_v2_gene3165, Tp57577_TGAC_v2_gene14252, Tp57577_TGAC_v2_gene15897, Tp57577_TGAC_v2_gene18360, Tp57577_TGAC_v2_gene7532, Tp57577_TGAC_v2_gene35288,
Tp57577_TGAC_v2_gene18596, Tp57577_TGAC_v2_gene35010, Tp57577_TGAC_v2_gene3047, Tp57577_TGAC_v2_gene5697, Tp57577_TGAC_v2_gene8400

Targets with a motif in a conserved element (77):
Tp57577_TGAC_v2_gene10117, Tp57577_TGAC_v2_gene10416, Tp57577_TGAC_v2_gene10443, Tp57577_TGAC_v2_gene10467, Tp57577_TGAC_v2_gene1190, Tp57577_TGAC_v2_gene1320, Tp57577_TGAC_v2_gene13326, Tp57577_TGAC_v2_gene13395, Tp57577_TGAC_v2_gene13453, Tp57577_TGAC_v2_gene13460, Tp57577_TGAC_v2_gene1399, Tp57577_TGAC_v2_gene14032, Tp57577_TGAC_v2_gene14217, Tp57577_TGAC_v2_gene14488, Tp57577_TGAC_v2_gene14910, Tp57577_TGAC_v2_gene15101, Tp57577_TGAC_v2_gene15561, Tp57577_TGAC_v2_gene15741, Tp57577_TGAC_v2_gene16587, Tp57577_TGAC_v2_gene1716, Tp57577_TGAC_v2_gene1804, Tp57577_TGAC_v2_gene18185, Tp57577_TGAC_v2_gene1829, Tp57577_TGAC_v2_gene18334, Tp57577_TGAC_v2_gene18381,
Tp57577_TGAC_v2_gene18391, Tp57577_TGAC_v2_gene18722, Tp57577_TGAC_v2_gene19055, Tp57577_TGAC_v2_gene19940, Tp57577_TGAC_v2_gene21002, Tp57577_TGAC_v2_gene21782, Tp57577_TGAC_v2_gene21812, Tp57577_TGAC_v2_gene21905, Tp57577_TGAC_v2_gene23528, Tp57577_TGAC_v2_gene23570, Tp57577_TGAC_v2_gene23768, Tp57577_TGAC_v2_gene24340, Tp57577_TGAC_v2_gene25607, Tp57577_TGAC_v2_gene26295, Tp57577_TGAC_v2_gene26532, Tp57577_TGAC_v2_gene2824, Tp57577_TGAC_v2_gene28240, Tp57577_TGAC_v2_gene2911, Tp57577_TGAC_v2_gene2975, Tp57577_TGAC_v2_gene30376, Tp57577_TGAC_v2_gene30946, Tp57577_TGAC_v2_gene32015, Tp57577_TGAC_v2_gene32125, Tp57577_TGAC_v2_gene33987, Tp57577_TGAC_v2_gene34054,
Tp57577_TGAC_v2_gene34575, Tp57577_TGAC_v2_gene34976, Tp57577_TGAC_v2_gene35207, Tp57577_TGAC_v2_gene35508, Tp57577_TGAC_v2_gene36927, Tp57577_TGAC_v2_gene37293, Tp57577_TGAC_v2_gene37379, Tp57577_TGAC_v2_gene37588, Tp57577_TGAC_v2_gene37939, Tp57577_TGAC_v2_gene38226, Tp57577_TGAC_v2_gene38664, Tp57577_TGAC_v2_gene3887, Tp57577_TGAC_v2_gene39043, Tp57577_TGAC_v2_gene39110, Tp57577_TGAC_v2_gene4140, Tp57577_TGAC_v2_gene4338, Tp57577_TGAC_v2_gene4642, Tp57577_TGAC_v2_gene4997, Tp57577_TGAC_v2_gene5418, Tp57577_TGAC_v2_gene5469, Tp57577_TGAC_v2_gene5529, Tp57577_TGAC_v2_gene5861, Tp57577_TGAC_v2_gene6461, Tp57577_TGAC_v2_gene6686, Tp57577_TGAC_v2_gene6722,
Tp57577_TGAC_v2_gene6805, Tp57577_TGAC_v2_gene9860

Regulon: Tp57577_TGAC_v2_gene14263 targets
